Chromatin organisation > post-translational histone modification > histone acetylation > NuA4 histone acetyltransferase complex > assembly platform > platform component EAF1
Triticum aestivum, MapMan bin assignment (PLAZA 5.0)

Identifier: 12.3.1.1.2.1
Parent bin: Chromatin organisation > post-translational histone modification > histone acetylation > NuA4 histone acetyltransferase complex > assembly platform

Genes assigned to this bin (6):
- LOC100859945 (chromatin modification-related protein EAF1 B)
- LOC123069984 (chromatin modification-related protein EAF1 B)
- LOC123070810 (chromatin modification-related protein EAF1 B)
- LOC123078446 (chromatin modification-related protein EAF1 B)
- LOC123149772 (chromatin modification-related protein EAF1 B)
- LOC123183397 (chromatin modification-related protein EAF1 B)
